DNA replication - Segatella bryantii
KEGG pathway pby03030
Organism: Segatella bryantii (Prokaryotes > Bacteria > Bacteroidota > Segatella)
Derived from the reference map by orthology, which does not show that the pathway is active here.
Only part of this genome's gene assignments is listed here.
Class: Genetic Information Processing > Replication and repair

A complex network of interacting proteins and enzymes is required for DNA replication. Generally, DNA replication follows a multistep enzymatic pathway. At the DNA replication fork, a DNA helicase (DnaB or MCM complex) precedes the DNA synthetic machinery and unwinds the duplex parental DNA in cooperation with the SSB or RPA. On the leading strand, replication occurs continuously in a 5 to 3 direction, whereas on the lagging strand, DNA replication occurs discontinuously by synthesis and joining of short Okazaki fragments. In prokaryotes, the leading strand replication apparatus consists of a DNA polymerase (pol III core), a sliding clamp (beta), and a clamp loader (gamma delta complex). The DNA primase (DnaG) is needed to form RNA primers. Normally, during replication of the lagging-strand DNA template, an RNA primer is removed either by an RNase H or by the 5 to 3 exonuclease activity of DNA pol I, and the DNA ligase joins the Okazaki fragments. In eukaryotes, three DNA polymerases (alpha, delta, and epsilon) have been identified. DNA primase forms a permanent complex with DNA polymerase alpha. PCNA and RFC function as a clamp and a clamp loader. FEN 1 and RNase H1 remove the RNA from the Okazaki fragments and DNA ligase I joins the DNA.

## Genes
  ligA (L6471_10295): NAD-dependent DNA ligase LigA [K01972; EC 6.5.1.2]
  dnaB (L6471_08200): replicative DNA helicase [K02314; EC 5.6.2.3]
  dnaG (L6471_11570): DNA primase [K02316; EC 2.7.7.101]
  polA (L6471_14080): DNA polymerase I [K02335; EC 2.7.7.7]
  dnaE (L6471_12615): DNA polymerase III subunit alpha [K02337; EC 2.7.7.7]
  dnaN (L6471_09835): DNA polymerase III subunit beta [K02338; EC 2.7.7.7]
  holA (L6471_10535): DNA polymerase III subunit delta [K02340; EC 2.7.7.7]
  L6471_12685: AAA family ATPase [K02341; EC 2.7.7.7]
  L6471_06650: 3'-5' exonuclease [K02342; EC 2.7.7.7]
  L6471_09840: 3'-5' exonuclease [K02342; EC 2.7.7.7]
  L6471_10960: DNA polymerase III subunit gamma/tau [K02343; EC 2.7.7.7]
  L6471_04760: reverse transcriptase-like protein [K03469; EC 3.1.26.4]
  L6471_13605: ribonuclease HII [K03470; EC 3.1.26.4]
